Path2Models BMID000000140345: Taurine and hypotaurine metabolism
Organism: Meleagris gallopavo
7 reactions and 8 genes.
The model assigns no subsystems; reactions are grouped by the KEGG pathway of their KEGG reaction, so a group may be only a fragment of its pathway. Arrows are two-way because the pipeline did not curate directions.

1. L-glutamate:NAD+ oxidoreductase (deaminating), EC 1.4.1.2, 1.4.1.3, 1.4.1.4
   H2O + NAD(+) + L-glutamate ⇌ H(+) + NADH(2-) + NH4(+) + 2-oxoglutarate  (intracellular)
   Genes: GLUD1
   KEGG R00243

2. L-Alanine:NAD+ oxidoreductase (deaminating), EC 1.4.1.1
   H2O + L-alanine zwitterion + NAD(+) ⇌ H(+) + NADH(2-) + NH4(+) + pyruvate  (intracellular)
   Genes: AGXT2 or AGXT or GPT2
   KEGG R00396

3. L-Cysteine:oxygen oxidoreductase, EC 1.13.11.20
   H(+) + 3-sulfino-L-alanine ⇌ dioxygen + L-cysteine zwitterion  (intracellular)
   Genes: CDO1
   KEGG R00893

4. 3-Sulfo-L-alanine carboxy-lyase (taurine-forming), EC 4.1.1.-, 4.1.1.15, 4.1.1.29
   H(+) + L-cysteate(1-) ⇌ CO(2) + taurine  (intracellular)
   Genes: GAD2
   KEGG R01682

5. 3-Sulfino-L-alanine carboxy-lyase, EC 4.1.1.15, 4.1.1.29
   H(+) + 3-sulfino-L-alanine ⇌ CO(2) + hypotaurine zwitterion  (intracellular)
   Genes: GAD2
   KEGG R02466

6. Choloyl-CoA:glycine N-choloyltransferase, EC 2.3.1.65
   taurine + choloyl-CoA ⇌ CoA + Taurocholate  (intracellular)
   Genes: LOC100539658
   KEGG R03720

7. (5-L-glutamyl)-peptide:taurine 5-glutamyltransferase, EC 2.3.2.2
   taurine + (5-L-Glutamyl)-peptide ⇌ a peptide + 5-Glutamyl-taurine  (intracellular)
   Genes: GGT5
   KEGG R01687